Pathway: Galactose metabolism - Methanococcoides methylutens
KEGG pathway mmet00052
Organism: Methanococcoides methylutens (Prokaryotes > Archaea > Methanobacteriota > Methanococcoides)
The steps and any description are KEGG's general ones. This genome's genes are matched to them by orthology.
Class: Metabolism > Carbohydrate metabolism

Galactose degradation, Leloir pathway, galactose => alpha-D-glucose-1P (module M00632, partly present):
Step 1: D-Galactose => alpha-D-Galactose. Reaction R10619. No gene is listed for this step.
Step 2: alpha-D-Galactose => alpha-D-Galactose 1-phosphate. Reaction R01092. No gene is listed for this step.
Step 3: alpha-D-Galactose 1-phosphate + UDP-glucose <=> UDP-alpha-D-galactose + D-Glucose 1-phosphate. UDP-glucose + alpha-D-Galactose 1-phosphate <=> D-Glucose 1-phosphate + UDP-alpha-D-galactose (R00955, EC 2.7.7.12). Catalysed by UDPglucose--hexose-1-phosphate uridylyltransferase: MCMEM_0913.
Step 4: UDP-alpha-D-galactose <=> UDP-glucose. UDP-glucose <=> UDP-alpha-D-galactose (R00291, EC 5.1.3.2). Catalysed by UDP-glucose 4-epimerase: MCMEM_0256, MCMEM_2113.

Further reactions:
  D-Glucose 1-phosphate <=> UDP-glucose. UTP + D-Glucose 1-phosphate <=> Diphosphate + UDP-glucose (R00289, EC 2.7.7.9). Catalysed by UTP--glucose-1-phosphate uridylyltransferase: MCMEM_2090.
  D-Glucose 1-phosphate <=> alpha-D-Glucose 6-phosphate (R00959, EC 5.4.2.2). Catalysed by phosphomannomutase / phosphoglucomutase: MCMEM_0312.
